A KEGG organism pathway
Organism: Bifidobacterium angulatum (Prokaryotes > Bacteria > Actinomycetota > Bifidobacterium)
Derived from the reference map by orthology, which does not show that the pathway is active here.

Genes:
* BBAG_0554: aspartate racemase [K01779; EC 5.1.1.13]

Compounds on the reference map, across all species:
L-Serine; Viomycin; Bleomycin B2; Microcystin LR; Gramicidin S; Pristinamycin IA; Mycosubtilin; Tyrocidine; Fengycin; Surfactin; Lichenysin D; Iturin A; Bacillomycin D; Syringomycin; Bacitracin A; Aminomalonyl-[acp]; Colibactin

The pathway described above: Nonribosomal peptide structures - Bifidobacterium angulatum
KEGG pathway bang01054
Class: Metabolism > Metabolism of terpenoids and polyketides
